Organism: Rattus norvegicus (translated from human by orthology)

Regulation collected from pathway and interaction resources:
A0A0G2JSI8 regulates transcription of [this gene product] [HTRIdb; PMID 20610535]
Binding partners, no direction known: A6J690 [HPRD, SPIKE; PMID 16713569]

Target: Itpripl1
Identifier: Q66H52
Protein name: Inositol 1,4,5-trisphosphate receptor-interacting protein-like 1